Organism: Heterocephalus glaber
Source: Rat Genome Database Pathway Ontology annotations
Evidence codes: ISO sequence orthology

Genes annotated directly (1):
- P2ry12 (purinergic receptor P2Y12): ISO from SMPDB

Pathway: ticlopidine pharmacodynamics pathway
The pathway of ticlopidine-interaction and of the biochemical or physiological responses to drug. The drug can irreversibly block the adenosine diphosphate (ADP) receptor. Genetic variations can cause differences in the response of the organism to the drug.
Identifier: PW:0001733
Parent terms: is a ticlopidine drug pathway
